Glutathione metabolism in Caballeronia novacaledonica

Class: Sulfur metabolism. Proteins placed by automatic annotation (unreviewed entries).

Member: glutathione gamma-glutamate hydrolase (EC 3.4.19.13); gamma-glutamyltransferase (EC 2.3.2.2). Genes: NOV72_00662 (A0A2U3HZW4)
  glutathione + H2O = L-cysteinylglycine + L-glutamate [RHEA:28807]
  an S-substituted glutathione + H2O = an S-substituted L-cysteinylglycine + L-glutamate [RHEA:59468]
  an N-terminal (5-L-glutamyl)-[peptide] + an alpha-amino acid = 5-L-glutamyl amino acid + an N-terminal L-alpha-aminoacyl-[peptide] [RHEA:23904]
Member: glutathione gamma-glutamate hydrolase (EC 3.4.19.13); gamma-glutamyltransferase (EC 2.3.2.2). Genes: NOV72_02268 (A0A2U3I4E0)
  an S-substituted glutathione + H2O = an S-substituted L-cysteinylglycine + L-glutamate [RHEA:59468]
  an N-terminal (5-L-glutamyl)-[peptide] + an alpha-amino acid = 5-L-glutamyl amino acid + an N-terminal L-alpha-aminoacyl-[peptide] [RHEA:23904]
  glutathione + H2O = L-cysteinylglycine + L-glutamate [RHEA:28807]
